# RNA biosynthesis > RNA polymerase II-dependent transcription > transcription initiation > TFIIa basal transcription factor heterodimer > large subunit

Organism: Olea europaea
Source: MapMan bin assignment (PLAZA 5.0)

Genes assigned to this bin (3):
- Oeu053891.1
- Oeu007659.1
- Oeu033634.1

Identifier: 15.3.3.1.1
Parent bin: RNA biosynthesis > RNA polymerase II-dependent transcription > transcription initiation > TFIIa basal transcription factor heterodimer
